Protoporphyrin-IX biosynthesis in Pontibacter chinhatensis

Class: Porphyrin-containing compound metabolism. Proteins placed by automatic annotation (unreviewed entries).

Sub-pathway: 5-aminolevulinate from L-glutamyl-tRNA(Glu)
Step 1 of 2: glutamyl-tRNA reductase (EC 1.2.1.70). Genes: hemA (SAMN05421739_101681, A0A1I2NE32), hemA (SAMN05421739_103136, A0A1I2TH00)
  (S)-4-amino-5-oxopentanoate + tRNA(Glu) + NADP(+) = L-glutamyl-tRNA(Glu) + NADPH + H(+) [RHEA:12344]
Step 2 of 2: glutamate-1-semialdehyde 2,1-aminomutase (EC 5.4.3.8). Genes: hemL (SAMN05421739_10651, A0A1I2XH87)
  (S)-4-amino-5-oxopentanoate = 5-aminolevulinate [RHEA:14265]

Sub-pathway: coproporphyrinogen-III from 5-aminolevulinate
Step 1 of 4: porphobilinogen synthase (EC 4.2.1.24). Genes: SAMN05421739_10338 (A0A1I2TA92)
  2 5-aminolevulinate = porphobilinogen + 2 H2O + H(+) [RHEA:24064]
Step 4 of 4: uroporphyrinogen decarboxylase (EC 4.1.1.37). Genes: hemE (SAMN05421739_10861, A0A1I2YGB3)
  uroporphyrinogen III + 4 H(+) = coproporphyrinogen III + 4 CO2 [RHEA:19865]

Sub-pathway: protoporphyrinogen-IX from coproporphyrinogen-III (AdoMet route)
Step 1 of 1: coproporphyrinogen dehydrogenase (EC 1.3.98.3). Genes: SAMN05421739_105216 (A0A1I2WX39)
  coproporphyrinogen III + 2 S-adenosyl-L-methionine = protoporphyrinogen IX + 2 5'-deoxyadenosine + 2 L-methionine + 2 CO2 [RHEA:15425]

Sub-pathway: protoporphyrin-IX from protoporphyrinogen-IX
Step 1 of 1. Genes: SAMN05421739_105215 (A0A1I2WWT2)
  protoporphyrinogen IX + 3 A = protoporphyrin IX + 3 AH2 [RHEA:62000]
